Organism: Tarenaya hassleriana
Source: PlantRegMap
Method: promoter motif matches that lie in conserved elements or pass the FunTFBS conservation filter

Targets with a functional binding site (FunTFBS) (301):
LOC104801337, LOC104825740, TRNAK-CUU, LOC104821570, LOC104821822, LOC104799035, LOC104802481, LOC104817933, LOC104805341, LOC104815384, LOC104802393, LOC104818100, LOC104814268, LOC104801800, LOC104821680, LOC104812669, LOC104826314, LOC104822595, LOC104823895, LOC104807489, LOC104817239, LOC104808732, LOC104815084, LOC104806832, LOC104823194,
LOC104822889, LOC104809701, LOC104823209, LOC104822486, LOC104816380, LOC104807012, LOC104802565, LOC104811074, LOC104818899, LOC104818640, LOC104820309, LOC104817764, LOC104806422, LOC104827244, LOC104808362, LOC104813311, LOC104824672, LOC104817267, LOC104801983, LOC104818382, LOC104805159, LOC104822041, LOC104800214, LOC104824406, LOC104820431,
LOC104806431, LOC104818513, LOC104804636, LOC104806112, LOC104813257, LOC104810437, LOC104802241, LOC104801195, LOC104822893, LOC104827476, LOC104805660, LOC104812097, LOC104827262, LOC104805917, LOC104811694, LOC104811850, LOC104803098, LOC104818989, LOC104825308, LOC104814374, LOC104812008, LOC104807678, LOC104798647, LOC104800230, LOC104822080,
LOC104813491, LOC104818700, LOC104807538, LOC104816106, LOC104799781, LOC104808679, LOC104807615, LOC104798441, LOC104822698, LOC104800512, LOC104818512, LOC104811064, LOC104805648, LOC104799510, LOC104816038, LOC104811063, LOC104798831, LOC104804405, LOC104827053, LOC104818439, LOC104801085, LOC104813444, LOC104820155, LOC104824519, LOC104819257,
LOC104809738, LOC104803553, LOC104822346, LOC104818460, LOC104823249, LOC104808063, LOC104804908, LOC104807459, LOC104815437, LOC104799367, LOC104802347, LOC104814699, LOC104820938, LOC104809571, LOC104823621, LOC104808152, LOC104810619, LOC104802376, LOC104803140, LOC104826447, LOC104808888, LOC104807581, LOC104802292, LOC104818120, LOC104812416,
LOC104816831, LOC104816601, LOC104805578, LOC104814450, LOC104827037, LOC104825662, LOC104803786, TRNAS-CGA, LOC104803426, LOC104824608, LOC104817007, LOC104827412, LOC104802120, LOC104821245, LOC104798887, LOC104807175, LOC104798512, LOC104808395, LOC104815286, LOC104799224, LOC104826957, LOC104822501, LOC104819024, LOC104802594, LOC104822514,
LOC104819994, LOC104800798, LOC104824523, LOC104806226, LOC104803387, LOC104825805, LOC104813677, LOC104809996, LOC104806115, LOC104806697, LOC104809061, LOC104825079, LOC104798558, LOC104811792, LOC104827052, LOC104805794, LOC104824882, LOC104806999, LOC104805069, LOC104825031, LOC104821312, LOC104802676, LOC104827077, LOC104817721, LOC104806877,
LOC104801534, LOC104827269, LOC104800290, LOC104821522, LOC104817853, LOC104815799, LOC104820107, LOC104808192, LOC104821561, LOC104802959, LOC104826160, LOC104827451, LOC104821933, LOC104806600, LOC104817462, LOC104825939, LOC104820719, LOC104802271, LOC104801409, LOC104824517, LOC104818255, LOC104809973, LOC104821678, LOC104826907, LOC104801180,
LOC104816340, LOC104823257, LOC104800510, LOC104808499, LOC104822714, LOC104801020, LOC104802261, LOC104811527, LOC104814902, LOC104805322, LOC104814232, LOC104819917, LOC104826276, LOC104826408, LOC104820291, LOC104825307, LOC104821397, LOC104805158, LOC104824096, LOC104821249, LOC104800708, LOC104822216, LOC104802348, LOC104804938, LOC104820391,
LOC104825032, LOC104813808, LOC104822240, LOC104818953, LOC104810778, TRNAN-GUU, LOC104802269, LOC104813790, LOC104805693, LOC104825729, LOC104818670, LOC104811615, LOC104813896, LOC104816018, LOC104801178, LOC104821218, LOC104820363, LOC104820361, TRNAS-UGA, LOC104813525, LOC104814704, LOC104814918, LOC104801517, LOC104816757, LOC104820629,
LOC104815832, LOC104827752, LOC104807420, LOC104820845, LOC104809412, LOC104814335, LOC104827226, LOC104820150, LOC104821028, LOC104804713, LOC104798593, LOC104824499, LOC104819712, TRNAM-CAU, LOC104804635, LOC104814352, LOC104826902, LOC104808590, LOC104824669, LOC104812023, LOC104800722, LOC104821615, LOC104802444, LOC104802744, LOC104822973,
LOC104800213, LOC104812269, LOC104802534, LOC104801173, LOC104801245, LOC104801019, LOC104802307, LOC104821288, LOC104827036, LOC104822130, LOC104812399, LOC104811925, LOC104818531, LOC104802677, LOC104807906, LOC104819766, LOC104815109, LOC104814738, LOC104811678, LOC104802670, LOC104825579, LOC104804379, LOC104809762, LOC104816660, LOC104798785,
LOC104827734

Targets with a motif in a conserved element (890):
LOC104804936, LOC104801450, LOC104819519, LOC104812402, LOC104803272, LOC104806738, LOC104806219, LOC104805327, LOC104798950, LOC104799787, LOC104809661, LOC104818792, LOC104805413, LOC104823359, LOC104814090, LOC104826986, LOC104810365, LOC104809370, LOC104822827, LOC104819377, LOC104821744, LOC104799532, LOC104815486, LOC104814295, LOC104823284,
LOC104800364, LOC104810508, LOC104823854, LOC104810468, LOC104826038, LOC104809845, LOC104810851, LOC104819266, LOC104808787, LOC104816126, LOC104810197, LOC104824436, LOC104803571, LOC104820911, LOC104827446, LOC104805952, LOC104803607, LOC104826066, LOC104825629, LOC104804096, LOC104800558, LOC104802554, LOC104815410, LOC104822664, LOC104819875,
LOC104826738, LOC104809773, LOC104820581, LOC104804585, LOC104807838, LOC104801617, LOC104798555, LOC104825672, LOC104800866, LOC104815513, LOC104799697, LOC104802529, LOC104816649, LOC104822536, LOC104801288, LOC104811540, LOC104802501, LOC104804388, LOC104804764, LOC104821152, LOC104800207, LOC104821825, LOC104826257, LOC104817209, LOC104822074,
LOC104813656, LOC104814494, LOC104824893, LOC104810436, LOC104820018, LOC104798974, LOC104812059, LOC104810397, LOC104814398, LOC104801766, LOC104804128, LOC104826051, LOC104799148, LOC104825420, LOC104811977, LOC104815946, LOC104805058, LOC104811230, LOC104810119, LOC104812845, LOC104814445, LOC104804446, LOC104807526, LOC104801212, LOC104810572,
LOC104827645, LOC104801647, LOC104802469, LOC104819509, TRNAL-UAA, LOC104808350, LOC104802831, LOC104816419, LOC104807680, LOC104812890, LOC104818815, LOC104822261, LOC104804487, LOC104826981, LOC104820473, LOC104799847, LOC104808872, LOC104819340, LOC104809308, LOC104802761, LOC104824273, LOC104820775, LOC104819855, LOC104806204, LOC104809957,
LOC104804457, LOC104801884, LOC104808134, LOC104814496, LOC104805282, LOC104822270, LOC104798832, LOC104823676, LOC104814958, LOC104805534, LOC104798677, LOC104802949, LOC104812094, LOC104820590, LOC104812889, LOC104807241, LOC104809318, LOC104799698, LOC104804582, LOC104820418, LOC104818220, LOC104823789, LOC104822708, LOC104801339, LOC104800536,
LOC104808815, LOC104802482, LOC104808728, LOC104826737, LOC104798443, LOC104817781, LOC104818189, LOC104804821, LOC104801209, LOC104827121, LOC104812351, LOC104818454, LOC104812644, LOC104811804, LOC104803061, LOC104812737, LOC104819914, TRNAH-GUG, LOC104819804, LOC104798968, LOC104821006, LOC104820926, LOC104807341, LOC104812195, LOC104804689,
LOC104819864, LOC104810493, LOC104827164, LOC104823505, LOC104811287, LOC104812919, LOC104815997, LOC104819858, LOC104806587, LOC104815147, LOC104813156, LOC104803044, LOC104826003, LOC104819757, LOC104809705, LOC104824894, LOC104809688, LOC104813672, LOC104810078, LOC104810068, LOC104819217, LOC104805275, LOC104819665, LOC104802153, LOC104810861,
LOC104814531, LOC104809679, LOC104803963, LOC104812765, LOC104814499, LOC104825550, LOC104826159, LOC104800610, LOC104820946, LOC104809641, LOC104799766, LOC104827282, LOC104801723, LOC104814509, LOC104816315, LOC104826426, LOC104811423, LOC104815607, LOC104816682, LOC104801439, LOC104803863, LOC104821313, LOC104826329, LOC104799288, LOC104801062,
LOC104802181, LOC104820190, LOC104825894, LOC104808274, LOC104809304, LOC104806296, LOC104825606, LOC104813550, LOC104822124, LOC104823972, LOC104802321, LOC104800942, LOC104805045, LOC104826884, LOC104816480, LOC104808878, LOC104798688, LOC104813701, LOC104804789, LOC104809169, LOC104802252, LOC104801690, LOC104808607, LOC104803743, LOC104811418,
LOC104800098, LOC104822728, LOC104823029, LOC104817472, LOC104820917, LOC104825042, LOC104813512, LOC104798519, LOC104819851, LOC104822078, LOC104823904, LOC104799313, LOC104816029, LOC104823406, LOC104805984, LOC104812753, LOC104819064, LOC104799870, LOC104802588, LOC104824854, LOC104825110, LOC104814612, LOC104798953, LOC104825659, LOC104813509,
LOC104802330, LOC104827055, LOC104807596, LOC104799162, LOC104803550, LOC104801571, LOC104809076, LOC104818683, LOC104805469, LOC104808023, LOC104801290, LOC104824872, LOC104807342, LOC104807337, TRNAF-GAA, LOC104805277, LOC104805555, LOC104809176, LOC104822725, LOC104807133, LOC104801718, LOC104803945, LOC104818339, LOC104817409, LOC104823122,
LOC104816386, LOC104826918, LOC104803072, LOC104809357, LOC104823542, LOC104827465, LOC104800086, LOC104819365, LOC104807547, LOC104825078, TRNAI-AAU, LOC104802967, LOC104822804, LOC104821635, LOC104823706, LOC104824393, LOC104802639, LOC104810462, LOC104809825, LOC104820748, LOC104800034, LOC104816217, LOC104799218, LOC104803975, LOC104820134,
LOC104808802, LOC104808203, LOC104807022, LOC104822738, LOC104818086, LOC104822843, TRNAS-GCU, LOC104819837, TRNAA-AGC, LOC104816122, LOC104827059, LOC104802355, LOC104820867, LOC104803864, LOC104814532, LOC104806178, LOC104798369, LOC104818879, LOC104825465, LOC104827347, LOC104814798, LOC104805470, LOC104826037, LOC104814557, LOC104815126,
LOC104816839, LOC104816195, LOC104822456, LOC104807962, LOC104816449, LOC104804211, LOC104825115, LOC104807944, LOC104823008, LOC104807835, LOC104815405, LOC104801979, LOC104807623, LOC104817180, LOC104807807, LOC104806805, LOC104803214, LOC104822069, LOC104827016, LOC104824709, LOC104804305, LOC104824234, LOC104825614, LOC104800868, LOC104806235,
LOC104809909, LOC104801910, LOC104824123, LOC104808344, LOC104824465, LOC104827577, LOC104798563, LOC104826390, LOC104800017, LOC104821177, LOC104808828, LOC104826589, LOC104821777, LOC104823242, LOC104809940, LOC104813029, LOC104807403, LOC104824375, LOC104812129, LOC104814980, TRNAY-GUA, LOC104806288, LOC104803872, TRNAG-CCC, LOC104826106,
LOC104813198, LOC104801680, LOC104808742, LOC104809305, LOC104799509, LOC104815457, LOC104824249, LOC104818505, LOC104799691, LOC104823974, LOC104816288, LOC104814223, LOC104820189, LOC104826096, LOC104823064, LOC104824948, LOC104802833, LOC104809006, LOC104824094, LOC104807683, LOC104810710, LOC104812144, LOC104804140, LOC104806482, LOC104806407,
LOC104814638, LOC104810329, LOC104799068, LOC104810524, LOC104807660, LOC104802506, LOC104822899, LOC104824060, LOC104798522, LOC104817574, LOC104806829, LOC104807599, LOC104826688, LOC104802684, LOC104800486, LOC104810155, LOC104812225, LOC104810964, LOC104810187, LOC104811833, LOC104809669, LOC104819691, LOC104817795, LOC104818703, LOC104819098,
LOC104820746, LOC104826452, LOC104812833, LOC104826041, LOC104822781, LOC104803080, LOC104801997, LOC104817420, LOC104821297, LOC104823958, LOC104807322, LOC104808560, LOC104802066, LOC104800768, LOC104813669, LOC104798618, LOC104820012, LOC104817860, LOC104819171, LOC104809967, LOC104826597, LOC104802798, LOC104812740, LOC104822298, LOC104817488,
LOC104820589, LOC104800996, LOC104806727, LOC104802628, LOC104812947, LOC104814913, LOC104823077, LOC104798628, LOC104801575, LOC104827401, LOC104815439, LOC104801446, LOC104819852, LOC104815752, LOC104824214, LOC104825772, LOC104812954, LOC104827336, LOC104815863, LOC104805633, LOC104822523, LOC104799814, LOC104800966, LOC104811708, LOC104810464,
LOC104820393, LOC104827203, LOC104807397, LOC104801521, LOC104815350, LOC104825301, LOC104810080, LOC104813385, LOC104800759, LOC104798675, LOC104806875, LOC104825016, LOC104801732, LOC104823081, LOC104804817, LOC104823219, LOC104813144, LOC104814785, LOC104813969, LOC104802856, LOC104820965, LOC104815484, LOC104807895, LOC104821911, LOC104802322,
LOC104806766, LOC104813619, LOC104825809, LOC104827169, LOC104818422, LOC104816387, LOC104811127, LOC104821367, LOC104809755, LOC104812842, LOC104823651, LOC104802806, LOC104825937, LOC104798540, LOC104808357, LOC104822493, LOC104799310, LOC104826309, LOC104819524, LOC104822233, LOC104825930, LOC104804811, LOC104804257, LOC104801547, LOC104819835,
LOC104812409, LOC104806748, LOC104817715, LOC104818643, LOC104811618, LOC104815151, LOC104805293, LOC104811985, LOC104807515, LOC104811654, LOC104805177, LOC104826923, LOC104819304, LOC104798892, LOC104802372, LOC104824739, LOC104821244, LOC104814518, LOC104800908, LOC104821203, LOC104806340, LOC104818243, LOC104817273, LOC104820201, LOC104798960,
LOC104812752, LOC104810142, TRNAE-CUC, LOC104805080, LOC104825040, LOC104825957, LOC104821663, LOC104809433, LOC104799424, LOC104823080, LOC104825644, LOC104805973, LOC104819302, LOC104807713, LOC104799848, LOC104809758, LOC104812964, LOC104799672, LOC104810714, LOC104821850, LOC104820918, LOC104814449, LOC104803314, LOC104801284, LOC104815073,
LOC104824808, LOC104815945, LOC104800775, LOC104820013, LOC104820621, LOC104811703, LOC104805377, LOC104811045, LOC104823893, LOC104812616, LOC104823366, LOC104807261, LOC104807501, LOC104801179, LOC104801767, LOC104812808, LOC104803317, LOC104825915, LOC104809418, LOC104805206, LOC104809791, LOC104803762, TRNAL-CAA, LOC104818678, LOC104821558,
LOC104810925, LOC104812798, LOC104811787, LOC104805974, LOC104811642, LOC104818360, LOC104813340, LOC104807894, LOC104820951, LOC104800446, LOC104804183, LOC104799540, LOC104810926, LOC104809977, LOC104811644, LOC104807590, LOC104822005, TRNAT-CGU, LOC104820978, LOC104815785, LOC104815574, LOC104812856, LOC104812911, LOC104803899, LOC104799737,
LOC104801952, LOC104803929, LOC104809970, LOC104822872, LOC104818362, LOC104815768, LOC104806948, LOC104803504, LOC104822720, LOC104798572, LOC104826004, LOC104800097, LOC104821725, LOC104814093, LOC104798416, LOC104815941, LOC104820702, LOC104807306, LOC104823449, LOC104811838, LOC104800128, LOC104817497, LOC104810388, LOC104814947, LOC104809173,
LOC104813116, LOC104806749, LOC104816547, LOC104803234, LOC104808204, LOC104813826, LOC104826604, LOC104819874, LOC104823810, LOC104803560, LOC104813682, LOC104804554, LOC104809622, LOC104812907, LOC104816803, LOC104823944, LOC104798611, LOC104800979, LOC104819243, LOC104798741, LOC104824770, LOC104800370, LOC104808384, LOC104818108, LOC104826963,
LOC104824683, LOC104826226, LOC104822473, LOC104805953, LOC104804538, LOC104813847, LOC104805276, LOC104804218, LOC104816479, LOC104823304, LOC104804696, LOC104816257, LOC104816842, LOC104825325, LOC104813703, LOC104826729, LOC104810535, LOC104812814, TRNAV-AAC, LOC104802696, LOC104825158, LOC104812077, LOC104803330, LOC104816696, LOC104827618,
LOC104822366, LOC104812141, LOC104817265, LOC104807448, LOC104822951, LOC104806669, LOC104804544, LOC104800454, LOC104802962, LOC104817062, LOC104824545, LOC104812693, LOC104815696, LOC104814394, LOC104803271, LOC104803866, LOC104814247, LOC104816666, LOC104808539, LOC104821906, LOC104825109, LOC104825742, LOC104802843, LOC104804380, LOC104803822,
LOC104803376, LOC104823182, LOC104808428, LOC104813426, LOC104807416, LOC104827123, LOC104816218, LOC104816036, LOC104824707, LOC104818445, LOC104809959, LOC104812640, LOC104808354, LOC104816653, LOC104818638, LOC104815990, LOC104815870, LOC104827288, LOC104817232, LOC104826998, LOC104821460, LOC104815871, LOC104817606, LOC104811627, LOC104799578,
LOC104808722, LOC104809646, LOC104810347, LOC104801159, LOC104814011, LOC104813141, LOC104801587, LOC104811720, LOC104801458, LOC104820847, LOC104820211, LOC104825953, LOC104827204, LOC104819431, LOC104804672, LOC104798781, LOC104808724, LOC104825961, LOC104813818, LOC104818083, LOC104816151, LOC104826874, LOC104812505, LOC104823905, LOC104824697,
LOC104810713, LOC104820662, LOC104824995, LOC104811620, LOC104800260, LOC104818851, LOC104809056, LOC104818354, LOC104807449, LOC104813901, LOC104826936, LOC104809326, LOC104827604, LOC104822689, LOC104814098, LOC104803777, LOC104801689, LOC104814781, LOC104804589, LOC104799782, LOC104805951, LOC104824289, LOC104811851, LOC104807433, LOC104817435,
LOC104813352, LOC104801229, LOC104802600, LOC104819686, LOC104811047, LOC104811223, LOC104819209, LOC104800526, LOC104823677, LOC104813429, LOC104826376, LOC104826781, LOC104807930, LOC104814425, LOC104810571, LOC104805368, LOC104824401, LOC104805742, LOC104809962, TRNAV-CAC, LOC104805320, LOC104807711, LOC104827018, LOC104825773, LOC104817866,
LOC104801678, LOC104813851, LOC104800065, LOC104825997, LOC104823151, LOC104824564, LOC104805201, LOC104803090, LOC104800943, LOC104817166, LOC104824554, LOC104817316, LOC104807798, LOC104806195, LOC104816011, LOC104820015, LOC104821621, LOC104813998, LOC104811605, LOC104810324, LOC104808262, LOC104810820, LOC104814204, LOC104799376, LOC104812807,
LOC104804235, LOC104825331, LOC104807789, LOC104808097, LOC104805949, LOC104825516, LOC104802077, LOC104824318, LOC104821160, LOC104815470, LOC104803965, LOC104820724, LOC104810302, LOC104819253, LOC104816532

Regulon: LOC104812272 targets
Product: ethylene-responsive transcription factor ERF073
